Glycine, serine and threonine metabolism in unclassified Oscillospiraceae (metagenomic species pangenome msp_0902)
Subsystem of Gut microbiome atlas model msp_0902, a genome-scale metabolic model of unclassified Oscillospiraceae (metagenomic species pangenome msp_0902). It holds 21 reactions.
The model file names no subsystems; reactions are grouped by the subsystem or pathway that their identifiers have in BiGG, VMH, KEGG or MetaCyc, so a group may be only a fragment of its pathway.

1. ATP:L-aspartate 4-phosphotransferase, EC 2.7.2.4
   ATP + L-Aspartate + H+ <=> ADP + 4-Phospho-L-aspartate  (cytosol)

2. L-Aspartate-4-semialdehyde:NADP+ oxidoreductase (phosphorylating), EC 1.2.1.11
   NADP + Phosphate + L-Aspartate4-semialdehyde <=> NADPH + 4-Phospho-L-aspartate  (cytosol)

3. L-O-Phosphoserine phosphohydrolase, EC 3.1.3.3
   H2O + phosphoserine => Phosphate + L-Serine + H+  (cytosol)

4. L-serine ammonia-lyase, EC 4.2.1.13, 4.3.1.15, 4.3.1.17, 4.3.1.19
   L-Serine => NH3 + Pyruvate  (cytosol)

5. 5,10-Methylenetetrahydrofolate:glycine hydroxymethyltransferase, EC 2.1.2.1
   H2O + Glycine + 5-10-Methylenetetrahydrofolate <=> L-Serine + Tetrahydrofolate  (cytosol)

6. L-Serine hydro-lyase (adding indoleglycerol-phosphate), EC 4.2.1.20
   L-Serine + Indoleglycerol phosphate => H2O + L-Tryptophan + Glyceraldehyde3-phosphate  (cytosol)

7. Sarcosine:oxygen oxidoreductase (demethylating), EC 1.5.3.1
   H2O + O2 + Sarcosine => H2O2 + Glycine + Formaldehyde  (cytosol)

8. Glycine:2-oxoglutarate aminotransferase, EC 2.6.1.4
   2-Oxoglutarate + Glycine <=> L-Glutamate + Glyoxalate  (cytosol)

9. 3-Phosphoserine:2-oxoglutarate aminotransferase, EC 2.6.1.52
   2-Oxoglutarate + phosphoserine <=> L-Glutamate + 3-Phosphonooxypyruvate  (cytosol)

10. L-2,4-diaminobutyrate:2-oxoglutarate 4-aminotransferase, EC 2.6.1.76
   L-Glutamate + L-Aspartate4-semialdehyde <=> 2-Oxoglutarate + L-2,4-Diaminobutyrate  (cytosol)

11. L-2,4-diaminobutanoate carboxy-lyase, EC 4.1.1.86
   H+ + L-2,4-Diaminobutyrate => CO2 + 1,3-Propanediamine  (cytosol)

12. 3-Phospho-D-glycerate:NAD+ 2-oxidoreductase, EC 1.1.1.95
   NADH + H+ + 3-Phosphonooxypyruvate => NAD + 3-Phosphoglycerate  (cytosol)

13. L-Arginine:glycine amidinotransferase, EC 2.1.4.1
   Glycine + L-Arginine <=> Ornithine + Glycocyamine  (cytosol)

14. L-Threonine acetaldehyde-lyase, EC 4.1.2.5
   Glycine + Acetaldehyde => L-Threonine  (cytosol)

15. L-threonine ammonia-lyase, EC 4.3.1.19
   L-Threonine => NH3 + 2-Oxobutyrate  (cytosol)

16. L-Cystathionine Lysteine-lyase (deaminating), EC 4.4.1.1
   H2O + Cystathionine <=> NH3 + L-Cysteine + 2-Oxobutyrate  (cytosol)

17. D-Glycerate:NADP+ 2-oxidoreductase, EC 1.1.1.26, 1.1.1.29, 1.1.1.81
   NADH + H+ + Hydroxypyruvate => NAD + Glycerate  (cytosol)

18. D-Glycerate:NADP+ 2-oxidoreductase, EC 1.1.1.79, 1.1.1.81
   NADPH + H+ + Hydroxypyruvate => NADP + Glycerate  (cytosol)

19. ATP:L-homoserine O-phosphotransferase, EC 2.7.1.39
   ATP + L-Homoserine => ADP + O-Phospho-L-homoserine  (cytosol)

20. O-Phospho-L-homoserine phospho-lyase (adding water), EC 4.2.3.1, 4.2.99.2
   H2O + O-Phospho-L-homoserine => Phosphate + H+ + L-Threonine  (cytosol)

21. L-Allothreonine acetaldehyde-lyase, EC 4.1.2.5
   L-Allothreonine => Glycine + Acetaldehyde  (cytosol)